A KEGG organism pathway
Organism: Macadamia integrifolia (macadamia nut) (Eukaryotes > Plants > Eudicots > Protea family)
The steps and any description are KEGG's general ones. This genome's genes are matched to them by orthology.

## Reaction sequence 1 (genes listed for only part of it)
Step 1: Pyruvate => (R)-2-Methylmalate. Reaction R07399. No gene is listed for this step.
Step 2: (R)-2-Methylmalate <=> 2-Methylmaleate. (R)-2-Methylmalate <=> 2-Methylmaleate + H2O (R03896, EC 4.2.1.35). Catalysed by 3-isopropylmalate/(R)-2-methylmalate dehydratase large subunit: 122077108; 3-isopropylmalate/(R)-2-methylmalate dehydratase small subunit: 122080788, 122083292, 122093619.
Step 3: 2-Methylmaleate <=> D-erythro-3-Methylmalate. 2-Methylmaleate + H2O <=> D-erythro-3-Methylmalate (R03898, EC 4.2.1.35). Catalysed by 3-isopropylmalate/(R)-2-methylmalate dehydratase large subunit: 122077108; 3-isopropylmalate/(R)-2-methylmalate dehydratase small subunit: 122080788, 122083292, 122093619.
Step 4: D-erythro-3-Methylmalate <=> 2-Oxobutanoate. 2-Oxobutanoate + CO2 + NADH + H+ <=> D-erythro-3-Methylmalate + NAD+ (R00994, EC 1.1.1.85). Catalysed by 3-isopropylmalate dehydrogenase: 122079604.

## Further reactions
* Pyruvate => (S)-2-Acetolactate. (S)-2-Acetolactate + CO2 <=> 2 Pyruvate (R00226, EC 2.2.1.6). Catalysed by acetolactate synthase I/II/III large subunit: 122069232, 122079464; acetolactate synthase I/III small subunit: 122085247.

The pathway described above: C5-Branched dibasic acid metabolism - Macadamia integrifolia (macadamia nut)
KEGG pathway ming00660
Class: Metabolism > Carbohydrate metabolism
